Organism: Streptomyces argyrophylli. Proteins placed by automatic annotation (unreviewed entries).

Sub-pathway: ppGpp from GTP
Step 1 of 2: GTP diphosphokinase (EC 2.7.6.5). Genes: HKX69_28705 (A0A6M4PPB5)
  GTP + ATP = guanosine 3'-diphosphate 5'-triphosphate + AMP [RHEA:22088]

Pathway: ppGpp biosynthesis (purine metabolism) in Streptomyces argyrophylli.
